# Carbohydrate metabolism > nucleotide sugar biosynthesis > UDP-L-arabinose biosynthesis > UDP-D-xylose 4-epimerase

Organism: Tarenaya hassleriana
Source: MapMan bin assignment (PLAZA 5.0)

Genes assigned to this bin (3):
- THA.LOC104806245
- THA.LOC104812693
- THA.LOC104814338

Identifier: 3.13.7.1
Parent bin: Carbohydrate metabolism > nucleotide sugar biosynthesis > UDP-L-arabinose biosynthesis
